IMP biosynthesis via de novo pathway in Onishia taeanensis

Class: Purine metabolism. Proteins placed by automatic annotation (unreviewed entries).

Sub-pathway: IMP from 5-formamido-1-(5-phospho-D-ribosyl)imidazole-4-carboxamide
Step 1 of 1: IMP cyclohydrolase (EC 3.5.4.10); phosphoribosylaminoimidazolecarboxamide formyltransferase (EC 2.1.2.3). Genes: purH (SAMN05216571_11219, A0A1G7TWV1)
  IMP + H2O = 5-formamido-1-(5-phospho-D-ribosyl)imidazole-4-carboxamide [RHEA:18445]
  (6R)-10-formyltetrahydrofolate + 5-amino-1-(5-phospho-beta-D-ribosyl)imidazole-4-carboxamide = 5-formamido-1-(5-phospho-D-ribosyl)imidazole-4-carboxamide + (6S)-5,6,7,8-tetrahydrofolate [RHEA:22192]

Sub-pathway: N(1)-(5-phospho-D-ribosyl)glycinamide from 5-phospho-alpha-D-ribose 1-diphosphate
Step 1 of 2: amidophosphoribosyltransferase (EC 2.4.2.14). Genes: purF (SAMN05216571_11611, A0A1G7UQD3)
  5-phospho-beta-D-ribosylamine + L-glutamate + diphosphate = 5-phospho-alpha-D-ribose 1-diphosphate + L-glutamine + H2O [RHEA:14905]
Step 2 of 2: phosphoribosylamine--glycine ligase (EC 6.3.4.13). Genes: purD (SAMN05216571_102310, A0A1G7PG66)
  5-phospho-beta-D-ribosylamine + glycine + ATP = N(1)-(5-phospho-beta-D-ribosyl)glycinamide + ADP + phosphate + H(+) [RHEA:17453]

Sub-pathway: N(2)-formyl-N(1)-(5-phospho-D-ribosyl)glycinamide from N(1)-(5-phospho-D-ribosyl)glycinamide (10-formyl THF route)
Step 1 of 1: phosphoribosylglycinamide formyltransferase 1 (EC 2.1.2.2). Genes: purN (SAMN05216571_11248, A0A1G7TYV0)
  N(1)-(5-phospho-beta-D-ribosyl)glycinamide + (6R)-10-formyltetrahydrofolate = N(2)-formyl-N(1)-(5-phospho-beta-D-ribosyl)glycinamide + (6S)-5,6,7,8-tetrahydrofolate + H(+) [RHEA:15053]

Sub-pathway: 5-amino-1-(5-phospho-D-ribosyl)imidazole from N(2)-formyl-N(1)-(5-phospho-D-ribosyl)glycinamide
Step 1 of 2: phosphoribosylformylglycinamidine synthase (EC 6.3.5.3). Genes: purL (SAMN05216571_102209, A0A1G7PA61)
  N(2)-formyl-N(1)-(5-phospho-beta-D-ribosyl)glycinamide + L-glutamine + ATP + H2O = 2-formamido-N(1)-(5-O-phospho-beta-D-ribosyl)acetamidine + L-glutamate + ADP + phosphate + H(+) [RHEA:17129]
Step 2 of 2: phosphoribosylformylglycinamidine cyclo-ligase (EC 6.3.3.1). Genes: purM (SAMN05216571_11249, A0A1G7U0W9)
  2-formamido-N(1)-(5-O-phospho-beta-D-ribosyl)acetamidine + ATP = 5-amino-1-(5-phospho-beta-D-ribosyl)imidazole + ADP + phosphate + H(+) [RHEA:23032]

Sub-pathway: 5-amino-1-(5-phospho-D-ribosyl)imidazole-4-carboxylate from 5-amino-1-(5-phospho-D-ribosyl)imidazole (N5-CAIR route)
Step 1 of 2: 5-(carboxyamino)imidazole ribonucleotide synthase (EC 6.3.4.18). Genes: purK (SAMN05216571_106120, A0A1G7SED9)
  5-amino-1-(5-phospho-beta-D-ribosyl)imidazole + hydrogencarbonate + ATP = 5-carboxyamino-1-(5-phospho-D-ribosyl)imidazole + ADP + phosphate + 2 H(+) [RHEA:19317]
Step 2 of 2: 5-(carboxyamino)imidazole ribonucleotide mutase (EC 5.4.99.18). Genes: purE (SAMN05216571_106119, A0A1G7SES1)
  5-carboxyamino-1-(5-phospho-D-ribosyl)imidazole + H(+) = 5-amino-1-(5-phospho-D-ribosyl)imidazole-4-carboxylate [RHEA:13193]

Sub-pathway: 5-amino-1-(5-phospho-D-ribosyl)imidazole-4-carboxamide from 5-amino-1-(5-phospho-D-ribosyl)imidazole-4-carboxylate
Step 1 of 2: phosphoribosylaminoimidazolesuccinocarboxamide synthase (EC 6.3.2.6). Genes: purC (SAMN05216571_102227, A0A1G7PBA6)
  5-amino-1-(5-phospho-D-ribosyl)imidazole-4-carboxylate + L-aspartate + ATP = (2S)-2-[5-amino-1-(5-phospho-beta-D-ribosyl)imidazole-4-carboxamido]succinate + ADP + phosphate + 2 H(+) [RHEA:22628]
Step 2 of 2: adenylosuccinate lyase (EC 4.3.2.2). Genes: SAMN05216571_10872 (A0A1G7SZT2)
  N(6)-(1,2-dicarboxyethyl)-AMP = fumarate + AMP [RHEA:16853]
  (2S)-2-[5-amino-1-(5-phospho-beta-D-ribosyl)imidazole-4-carboxamido]succinate = 5-amino-1-(5-phospho-beta-D-ribosyl)imidazole-4-carboxamide + fumarate [RHEA:23920]

Sub-pathway: formate from 10-formyl-5,6,7,8-tetrahydrofolate
Step 1 of 1: formyltetrahydrofolate deformylase (EC 3.5.1.10). Genes: purU (SAMN05216571_102360, A0A1G7PJ56), purU (SAMN05216571_11282, A0A1G7U0K8)
  (6R)-10-formyltetrahydrofolate + H2O = (6S)-5,6,7,8-tetrahydrofolate + formate + H(+) [RHEA:19833]
